Organism: Oryza sativa ssp. indica
Source: MapMan bin assignment (PLAZA 5.0)

Genes assigned to this bin (1):
- OsR498G0611732400.01

MapMan bin: Phytohormone action > cytokinin > perception and signal transduction > signalling pathway activator (CKI1)
Identifier: 11.4.2.3
Parent bin: Phytohormone action > cytokinin > perception and signal transduction
